# One carbon pool by folate - Rhodobiaceae bacterium SMS8
KEGG pathway rbs00670
Organism: Rhodobiaceae bacterium SMS8 (Prokaryotes > Bacteria > Alphaproteobacteria > unclassified Rhodobiaceae)
Genes are placed on KEGG's reference pathway by orthology. The organism may not use every step.
Only part of this genome's gene assignments is listed here.
Class: Metabolism > Metabolism of cofactors and vitamins

C1-unit interconversion, prokaryotes (module M00140, partly present):
(1) Tetrahydrofolate <=> 5,10-Methylenetetrahydrofolate. 5,10-Methylenetetrahydrofolate + Glycine + H2O <=> Tetrahydrofolate + L-Serine (R00945, EC 2.1.2.1). Catalysed by glycine hydroxymethyltransferase: glyA (RHODOSMS8_00122), glyA2 (RHODOSMS8_01228).
(2) 5,10-Methylenetetrahydrofolate <=> 5,10-Methenyltetrahydrofolate. 5,10-Methylenetetrahydrofolate + NADP+ <=> 5,10-Methenyltetrahydrofolate + NADPH (R01220, EC 1.5.1.5). Catalysed by methylenetetrahydrofolate dehydrogenase (NADP+) / methenyltetrahydrofolate cyclohydrolase: folD (RHODOSMS8_02943).
(3) 5,10-Methenyltetrahydrofolate <=> 10-Formyltetrahydrofolate. 5,10-Methenyltetrahydrofolate + H2O <=> 10-Formyltetrahydrofolate + H+ (R01655, EC 3.5.4.9). Catalysed by methylenetetrahydrofolate dehydrogenase (NADP+) / methenyltetrahydrofolate cyclohydrolase: folD.
(4) 10-Formyltetrahydrofolate <=> Tetrahydrofolate. Reaction R00943.

Methionine degradation (module M00035, partly present):
(1) L-Methionine => S-Adenosyl-L-methionine. Orthophosphate + Diphosphate + S-Adenosyl-L-methionine <=> ATP + L-Methionine + H2O (R00177, EC 2.5.1.6). Catalysed by S-adenosylmethionine synthetase: metK (RHODOSMS8_03209).
(2) S-Adenosyl-L-methionine => S-Adenosyl-L-homocysteine. Reaction R04858.
(3) S-Adenosyl-L-homocysteine => L-Homocysteine. S-Adenosyl-L-homocysteine + H2O <=> Adenosine + L-Homocysteine (R00192, EC 3.13.2.1). Catalysed by adenosylhomocysteinase: ahcY (RHODOSMS8_03325).
(4) L-Serine + L-Homocysteine => L-Cystathionine. Reaction R01290.

Further reactions:
- Choline => Betaine aldehyde. Choline + Acceptor <=> Betaine aldehyde + Reduced acceptor (R01025, EC 1.1.99.1). Catalysed by choline dehydrogenase: betA (RHODOSMS8_00066).
- 5-Methyltetrahydrofolate <=> Tetrahydrofolate. 5-Methyltetrahydrofolate + L-Homocysteine <=> Tetrahydrofolate + L-Methionine (R00946, EC 2.1.1.13). Catalysed by 5-methyltetrahydrofolate--homocysteine methyltransferase: metH (RHODOSMS8_01924), metH (RHODOSMS8_01925).
- Tetrahydrofolate <=> 5,10-Methylenetetrahydrofolate. [Protein]-S8-aminomethyldihydrolipoyllysine + Tetrahydrofolate <=> Dihydrolipoylprotein + 5,10-Methylenetetrahydrofolate + Ammonia (R04125, EC 2.1.2.10). Catalysed by glycine cleavage system T protein (aminomethyltransferase): gcvT (RHODOSMS8_00542).
- 5,10-Methylenetetrahydrofolate <=> Dihydrofolate. dUMP + 5,10-Methylenetetrahydrofolate <=> Dihydrofolate + dTMP (R02101, EC 2.1.1.45). Catalysed by thymidylate synthase: thyA (RHODOSMS8_02013).
- Dihydrofolate <=> Tetrahydrofolate. Tetrahydrofolate + NAD+ <=> Dihydrofolate + NADH + H+ (R00936, EC 1.5.1.3). Catalysed by dihydrofolate reductase: folA (RHODOSMS8_01859).
- Dihydrofolate <=> Tetrahydrofolate. Tetrahydrofolate + NADP+ <=> Dihydrofolate + NADPH + H+ (R00939, EC 1.5.1.3). Catalysed by dihydrofolate reductase: folA.
- 5,10-Methylenetetrahydrofolate => 5-Methyltetrahydrofolate. 5-Methyltetrahydrofolate + NAD+ <=> 5,10-Methylenetetrahydrofolate + NADH + H+ (R07168, EC 1.5.1.54). Catalysed by methylenetetrahydrofolate reductase (NADH): metF (RHODOSMS8_01926).
- 5,10-Methenyltetrahydrofolate => Folinic acid. Folinic acid <=> 5,10-Methenyltetrahydrofolate + H2O (R02300, EC 2.1.2.10). Catalysed by glycine cleavage system T protein (aminomethyltransferase): gcvT.
- 5,10-Methenyltetrahydrofolate => Tetrahydrofolate. 5'-Phosphoribosylglycinamide + 5,10-Methenyltetrahydrofolate + H2O <=> 5'-Phosphoribosyl-N-formylglycinamide + Tetrahydrofolate (R04326, EC 2.1.2.2). Catalysed by phosphoribosylglycinamide formyltransferase 1: purN (RHODOSMS8_00702).
- 10-Formyltetrahydrofolate <=> Tetrahydrofolate. 10-Formyltetrahydrofolate + 5'-Phosphoribosylglycinamide <=> Tetrahydrofolate + 5'-Phosphoribosyl-N-formylglycinamide (R04325, EC 2.1.2.2). Catalysed by phosphoribosylglycinamide formyltransferase 1: purN.
- 10-Formyltetrahydrofolate <=> Tetrahydrofolate. 10-Formyltetrahydrofolate + 1-(5'-Phosphoribosyl)-5-amino-4-imidazolecarboxamide <=> Tetrahydrofolate + 1-(5'-Phosphoribosyl)-5-formamido-4-imidazolecarboxamide (R04560, EC 2.1.2.3). Catalysed by phosphoribosylaminoimidazolecarboxamide formyltransferase / IMP cyclohydrolase: purH (RHODOSMS8_03015).
- Folate => Tetrahydrofolate. Tetrahydrofolate + 2 NAD+ <=> Folate + 2 NADH + 2 H+ (R00937, EC 1.5.1.3). Catalysed by dihydrofolate reductase: folA.
- Folate => Tetrahydrofolate. Tetrahydrofolate + 2 NADP+ <=> Folate + 2 NADPH + 2 H+ (R00940, EC 1.5.1.3). Catalysed by dihydrofolate reductase: folA.
- Folate <=> Dihydrofolate. Dihydrofolate + NAD+ <=> Folate + NADH + H+ (R02235, EC 1.5.1.3). Catalysed by dihydrofolate reductase: folA.
- Folate <=> Dihydrofolate. Dihydrofolate + NADP+ <=> Folate + NADPH + H+ (R02236, EC 1.5.1.3). Catalysed by dihydrofolate reductase: folA.

Other genes on the map:
- gcvPA (RHODOSMS8_00235): glycine cleavage system P protein (glycine dehydrogenase) subunit 1 [K00282; EC 1.4.4.2]
- gcvPB (RHODOSMS8_00236): glycine cleavage system P protein (glycine dehydrogenase) subunit 2 [K00283; EC 1.4.4.2]
- lpdC (RHODOSMS8_00931): dihydrolipoyl dehydrogenase [K00382; EC 1.8.1.4]
- lpd3 (RHODOSMS8_02833): dihydrolipoyl dehydrogenase 3 [K00382; EC 1.8.1.4]
- gcvH (RHODOSMS8_00234): glycine cleavage system H protein [K02437]

Modules complete in this genome:
- Glycine cleavage system (M00621)
